Carbohydrate metabolism > starch metabolism > granule initiation > initiation factor (MRC/PII1)
Chenopodium quinoa, MapMan bin assignment (MapMan store resource 546)

Identifier: 3.2.1.3
Parent bin: Carbohydrate metabolism > starch metabolism > granule initiation

Genes assigned to this bin (2):
- aur62012410-ra
- aur62031532-ra
